A KEGG organism pathway
Organism: Australozyma saopauloensis (Eukaryotes > Fungi > Ascomycetes > Pichiomycetes)
Derived from the reference map by orthology, which does not show that the pathway is active here.

Interactions and regulation (reference wiring, genes placed by orthology)
- Key: -> activation, -| inhibition, => induced expression, =| repressed expression, --- binding, -+- dissociation, ..> indirect effect, -/- lost interaction, ... state change.
- 4-Aminobutanoate is linked to PUMCH_000238/AVT1 (relation type not given)
- Glycine is linked to PUMCH_000238/AVT1 (relation type not given)

Genes
- PKC1 (88172959): classical protein kinase C alpha type [K02677; EC 2.7.11.13]
- TPK1 (88171798): protein kinase A [K04345; EC 2.7.11.11]
- TPK2 (88173064): protein kinase A [K04345; EC 2.7.11.11]
- STE4 (88174592): guanine nucleotide-binding protein G(I)/G(S)/G(T) subunit beta-1 [K04536]
- GPA2 (88174154): guanine nucleotide-binding protein G(i) subunit alpha [K04630]
- PUMCH_000238 (88171307): solute carrier family 32 (vesicular inhibitory amino acid transporter) [K15015]
- AVT1 (88174494): solute carrier family 32 (vesicular inhibitory amino acid transporter) [K15015]

Name of this pathway: Neuroactive ligand signaling - Australozyma saopauloensis
KEGG pathway asau04082
Class: Environmental Information Processing > Signaling molecules and interaction
